LPS lipid A biosynthesis in Rodentibacter heidelbergensis

Class: Bacterial outer membrane biogenesis. Proteins placed by automatic annotation (unreviewed entries).

Member: UDP-N-acetylglucosamine diphosphorylase (EC 2.7.7.23); glucosamine-1-phosphate N-acetyltransferase (EC 2.3.1.157). Genes: glmU (BKK48_02735, A0A1V3IBF8)
  N-acetyl-alpha-D-glucosamine 1-phosphate + UTP + H(+) = UDP-N-acetyl-alpha-D-glucosamine + diphosphate [RHEA:13509]
  alpha-D-glucosamine 1-phosphate + acetyl-CoA = N-acetyl-alpha-D-glucosamine 1-phosphate + CoA + H(+) [RHEA:13725]
Member: UDP-3-O-(3-hydroxymyristoyl)glucosamine N-acyltransferase (EC 2.3.1.191). Genes: lpxD (BKK48_03140, A0A1V3IAB4)
  a UDP-3-O-[(3R)-3-hydroxyacyl]-alpha-D-glucosamine + a (3R)-hydroxyacyl-[ACP] = a UDP-2-N,3-O-bis[(3R)-3-hydroxyacyl]-alpha-D-glucosamine + holo-[ACP] + H(+) [RHEA:53836]
Member: lipid-A-disaccharide synthase (EC 2.4.1.182). Genes: lpxB (BKK48_01985, A0A1V3IB35)
  a lipid X + a UDP-2-N,3-O-bis[(3R)-3-hydroxyacyl]-alpha-D-glucosamine = a lipid A disaccharide + UDP + H(+) [RHEA:67828]
